Organism: secondary endosymbiont of Ctenarytaina eucalypti. Proteins placed by automatic annotation (unreviewed entries).

Other members. Genes: lspA (A359_05430, J3TXK6)

Pathway: lipoprotein biosynthesis (signal peptide cleavage) (protein modification) in secondary endosymbiont of Ctenarytaina eucalypti.
